Phenylalanine metabolism in Haliangium ochraceum (strain DSM 14365 / JCM 11303 / SMP-2)
Subsystem of Path2Models BMID000000140992, a genome-scale metabolic model of Haliangium ochraceum (strain DSM 14365 / JCM 11303 / SMP-2). It holds 20 reactions and 37 genes.
The model assigns no subsystems; reactions are grouped by the KEGG pathway of their KEGG reaction, so a group may be only a fragment of its pathway. Arrows are two-way because the pipeline did not curate directions.

1. Phenylpyruvate:oxygen oxidoreductase (hydroxylating,decarboxylating), EC 1.13.11.27
   CO(2) + (2-hydroxyphenyl)acetate <=> keto-phenylpyruvate + dioxygen  (intracellular)
   Genes: Hoch_6297 or Hoch_6553 or MetaCyc_GI43_6342_MONOMER or MetaCyc_GI43_6601_MONOMER

2. Phenethylamine:oxygen oxidoreductase (deaminating), EC 1.4.3.21, 1.4.3.22, 1.4.3.4, 1.4.3.6
   H2O + dioxygen + phenylethylamine <=> NH4(+) + hydrogen peroxide + phenylacetaldehyde  (intracellular)
   Genes: Hoch_5789

3. 2-phenylacetamide amidohydrolase, EC 3.5.1.4
   H(+) + H2O + 2-phenylacetamide <=> H(+) + NH4(+) + phenylacetate  (intracellular)
   Genes: Hoch_0088 or Hoch_1943

4. L-phenylalanine:NAD+ oxidoreductase (deaminating), EC 1.4.1.20, 1.4.1.9
   H2O + NAD(+) + L-phenylalanine <=> H(+) + NADH(2-) + NH4(+) + keto-phenylpyruvate  (intracellular)
   Genes: Hoch_0106 or Hoch_3273 or Hoch_4968 or Hoch_5530

5. Phenylethylalcohol:NAD+ oxidoreductase, EC 1.1.1.1, 1.1.1.90
   H(+) + NADH(2-) + phenylacetaldehyde <=> 2-phenylethanol + NAD(+)  (intracellular)
   Genes: Hoch_1664

6. trans-cinnamate,NADH:oxygen oxidoreductase (2,3-hydroxylating), EC 1.14.12.19
   H(+) + NADH(2-) + dioxygen + (2E)-3-phenylprop-2-enoate <=> (2E)-3-(cis-5,6-dihydroxycyclohexa-1,3-dien-1-yl)prop-2-enoate + NAD(+)  (intracellular)
   Genes: Hoch_5508

7. 3-phenylpropanoate,NADH:oxygen oxidoreductase (2,3-hydroxylating), EC 1.14.12.19
   H(+) + NADH(2-) + 3-phenylpropionate + dioxygen <=> 3-(cis-5,6-dihydroxycyclohexa-1,3-dienyl)propanoate + NAD(+)  (intracellular)
   Genes: Hoch_5508

8. (S)-3-hydroxyacyl-CoA:NAD+ oxidoreductase, EC 1.1.1.157, 1.1.1.35
   H(+) + NADH(2-) + 3-oxoadipyl-CoA(5-) <=> 3-hydroxyadipyl-CoA + NAD(+)  (intracellular)
   Genes: Hoch_1177 or Hoch_2950 or Hoch_3320 or Hoch_3780 or Hoch_1658 or Hoch_1660 or Hoch_3456

9. (3S)-3-hydroxyacyl-CoA hydro-lyase, EC 4.2.1.17
   H2O + 2,3-didehydroadipoyl-CoA <=> 3-hydroxyadipyl-CoA  (intracellular)
   Genes: Hoch_0473 or Hoch_1658 or Hoch_1660 or Hoch_3456

10. acetaldehyde:NAD+ oxidoreductase (CoA-acetylating), EC 1.2.1.10
   H(+) + NADH(2-) + acetyl-CoA(4-) <=> CoA + acetaldehyde + NAD(+)  (intracellular)
   Genes: Hoch_5813 or MetaCyc_GI43_2712_MONOMER or MetaCyc_GI43_4056_MONOMER or MetaCyc_GI43_4591_MONOMER or MetaCyc_GI43_4982_MONOMER or MetaCyc_GI43_5273_MONOMER or MetaCyc_GI43_5333_MONOMER or MetaCyc_GI43_5858_MONOMER

11. 4-hydroxy-2-oxopentanoate pyruvate-lyase (acetaldehyde-forming), EC 4.1.3.39
   pyruvate + acetaldehyde <=> 4-hydroxy-2-oxopentanoate  (intracellular)
   Genes: Hoch_1083

12. L-Phenylalanine:oxygen oxidoreductase (deaminating), EC 1.4.3.2
   H2O + dioxygen + L-phenylalanine <=> NH4(+) + keto-phenylpyruvate + hydrogen peroxide  (intracellular)
   Genes: Hoch_0106 or Hoch_3273 or Hoch_4968 or Hoch_5530

13. L-Phenylalanine:2-oxoglutarate aminotransferase, EC 2.6.1.1, 2.6.1.24, 2.6.1.42, 2.6.1.5, 2.6.1.57, 2.6.1.58, 2.6.1.60, 2.6.1.7, 2.6.1.9
   2-oxoglutarate + L-phenylalanine <=> keto-phenylpyruvate + L-glutamate  (intracellular)
   Genes: Hoch_0106 or Hoch_3273 or Hoch_4968 or Hoch_5530

14. L-phenylalanine:pyruvate aminotransferase, EC 2.6.1.58
   pyruvate + L-phenylalanine <=> keto-phenylpyruvate + L-alanine zwitterion  (intracellular)
   Genes: Hoch_0106 or Hoch_3273 or Hoch_4968 or Hoch_5530

15. Phenylacetate:CoA ligase, EC 6.2.1.-, 6.2.1.30
   diphosphate(3-) + AMP + phenylacetyl-CoA(4-) <=> CoA + ATP + phenylacetate  (intracellular)
   Genes: Hoch_1296

16. phenylacetyl-CoA:oxygen oxidoreductase (1,2-epoxidizing), EC 1.14.13.149
   H2O + 2-(1,2-epoxy-1,2-dihydrophenyl)acetyl-CoA + NADP(+) <=> H(+) + dioxygen + phenylacetyl-CoA(4-) + NADPH  (intracellular)
   Genes: Hoch_3231 or MetaCyc_GI43_3249_MONOMER

17. 2-oxepin-2(3H)-ylideneacetyl-CoA hydrolyase, EC 3.7.1.16
   H2O + oxepin-CoA <=> 3-oxo-5,6-dehydrosuberyl-CoA semialdehyde  (intracellular)
   Genes: Hoch_4944

18. 3-oxo-5,6-dehydrosuberyl-CoA semialdehyde:NADP+ oxidoreductase, EC 1.17.1.7
   H2O + 3-oxo-5,6-dehydrosuberyl-CoA semialdehyde + NADP(+) <=> 2 H(+) + 3-oxo-5,6-dehydrosuberyl-CoA + NADPH  (intracellular)
   Genes: Hoch_4944

19. Succinyl-CoA:acetyl-CoA C-acyltransferase, EC 2.3.1.-, 2.3.1.16, 2.3.1.174
   CoA + 3-oxoadipyl-CoA(5-) <=> acetyl-CoA(4-) + succinyl-CoA(5-)  (intracellular)
   Genes: Hoch_3455 or Hoch_6698

20. 2-(1,2-epoxy-1,2-dihydrophenyl)acetyl-CoA isomerase, EC 5.3.3.18
   oxepin-CoA <=> 2-(1,2-epoxy-1,2-dihydrophenyl)acetyl-CoA  (intracellular)
   Genes: MetaCyc_GI43_4923_MONOMER

Genes: Hoch_1083, Hoch_1296, Hoch_5789, Hoch_6297, Hoch_6553, MetaCyc_GI43_6342_MONOMER, MetaCyc_GI43_6601_MONOMER, Hoch_0106, Hoch_3273, Hoch_4968, Hoch_5530, Hoch_1664, Hoch_0088, Hoch_1943, Hoch_5508, Hoch_3231, MetaCyc_GI43_3249_MONOMER, Hoch_4944, Hoch_0473, Hoch_1658, Hoch_1660, Hoch_3456, Hoch_1177, Hoch_2950, Hoch_3320, Hoch_3780, Hoch_3455, Hoch_6698, Hoch_5813, MetaCyc_GI43_2712_MONOMER, MetaCyc_GI43_4056_MONOMER, MetaCyc_GI43_4591_MONOMER, MetaCyc_GI43_4982_MONOMER, MetaCyc_GI43_5273_MONOMER, MetaCyc_GI43_5333_MONOMER, MetaCyc_GI43_5858_MONOMER, MetaCyc_GI43_4923_MONOMER